# Gtf2b
Organism: Mus musculus (translated from human by orthology)
Modification: phosphorylation
Evidence: text mining, prediction, high-throughput screens or automatic expansion of pathway diagrams; not curated as such by hand; the effect may be indirect
Protein name: Transcription initiation factor IIB

Proteins and sites reported downstream:
Atm: Ser1987 [REACH; PMID 29048667]